Organism: Digitaria exilis
Source: MapMan bin assignment (PLAZA 5.0)

Genes assigned to this bin (6):
Dexi5A01G0003440, Dexi3B01G0018900, Dexi5A01G0039950, Dexi5B01G0039620, Dexi5B01G0003480, Dexi3A01G0018410

MapMan bin: Cellular respiration > oxidative phosphorylation > cytochrome c reductase complex > peptidase component MPP heterodimer > subunit alpha
Identifier: 2.4.3.3.1
Parent bin: Cellular respiration > oxidative phosphorylation > cytochrome c reductase complex > peptidase component MPP heterodimer
